Oxidative phosphorylation in Legionella wadsworthii

Class: Energy metabolism. Proteins placed by automatic annotation (unreviewed entries).

Member: cytochrome-c oxidase (EC 7.1.1.9). Genes: coxA (NCTC11532_00097, A0A378LM03)
  4 Fe(II)-[cytochrome c] + O2 + 8 H(+)(in) = 4 Fe(III)-[cytochrome c] + 2 H2O + 4 H(+)(out) [RHEA:11436]
